D-alanine biosynthesis in Thalassotalea algicola

Class: Amino-acid biosynthesis. Proteins placed by automatic annotation (unreviewed entries).

Sub-pathway: D-alanine from L-alanine
Step 1 of 1: alanine racemase (EC 5.1.1.1). Genes: alr (HII17_18435, A0A7Y0Q7X0)
  L-alanine = D-alanine [RHEA:20249]
